Protein biosynthesis > translation initiation > eIF2A-eIF5B initiator tRNA carrier complex > component eIF2A
Zea mays, MapMan bin assignment (MapMan store resource 537)

Identifier: 17.3.3.1
Parent bin: Protein biosynthesis > translation initiation > eIF2A-eIF5B initiator tRNA carrier complex

Genes assigned to this bin (1):
- LOC100304267 (Eukaryotic translation initiation factor eIF2A family protein)
